MapMan bin: Protein homeostasis > ubiquitin-proteasome system > ubiquitin-fold protein deconjugation > SUMO deconjugation > protease (ELS)
Species: Panicum hallii
Database: MapMan bin assignment (PLAZA 5.0)
Identifier: 19.2.3.2.1
Parent bin: Protein homeostasis > ubiquitin-proteasome system > ubiquitin-fold protein deconjugation > SUMO deconjugation

Genes assigned to this bin (3):
- Pahal.2G482400
- Pahal.5G355000
- Pahal.9G470400
